Chromatin organisation > chromatin structure > DNA wrapping > histone (H3)
Citrus clementina, MapMan bin assignment (PLAZA 5.0)

Identifier: 12.1.1.3
Parent bin: Chromatin organisation > chromatin structure > DNA wrapping

Genes assigned to this bin (8):
LOC18036543, LOC18037689, LOC18037701, LOC18042122, LOC18047887, LOC18053365, LOC18053370, LOC18053385
